Transport, extracellular in Xanthomonas phaseoli pv. manihotis str. CIO151
Subsystem of Xam_BiGG_minimal_media (davidoctaviobotero/Xpm_metabolic_model), a genome-scale metabolic model of Xanthomonas phaseoli pv. manihotis str. CIO151. It holds 25 reactions and 14 genes.
The model file names no subsystems; reactions are grouped by the subsystem or pathway that their identifiers have in BiGG, VMH, KEGG or MetaCyc, so a group may be only a fragment of its pathway.

1. Acetaldehyde reversible transport
   Acetaldehyde [cytosol] -> Acetaldehyde [extracellular space]
   Genes: unknown gene

2. 2 oxoglutarate reversible transport via symport
   H+ [extracellular space] + 2-Oxoglutarate [extracellular space] <-> 2-Oxoglutarate [cytosol] + H+ [cytosol]
   Genes: unknown gene

3. Aspartate transport via proton symport (2 H)
   2 H+ [extracellular space] + L-Aspartate [extracellular space] <-> L-Aspartate [cytosol] + 2 H+ [cytosol]
   Genes: 1185660.4.peg.3301

4. Cob(1)alamin transport via ABC system, EC 3.6.3.33
   H2O [cytosol] + ATP C10H12N5O13P3 [cytosol] + H+ [extracellular space] + Cob(I)alamin [extracellular space] -> Cob(I)alamin [cytosol] + 2 H+ [cytosol] + ADP C10H12N5O10P2 [cytosol] + Phosphate [cytosol]
   Genes: unknown genes and 1185660.4.peg.2932 and unknown gene

5. Choline transport via proton symport
   H+ [extracellular space] + Choline C5H14NO [extracellular space] <-> Choline C5H14NO [cytosol] + H+ [cytosol]
   Genes: 1185660.4.peg.753

6. Citrate reversible transport via symport
   Citrate [extracellular space] + H+ [extracellular space] <-> H+ [cytosol] + Citrate [cytosol]
   Genes: 1185660.4.peg.3316

7. CO2 transporter via diffusion
   CO2 [extracellular space] <-> CO2 [cytosol]
   Genes: unknown gene

8. Deoxyadenosine transport in via proton symport
   H+ [extracellular space] + Deoxyadenosine [extracellular space] <-> Deoxyadenosine [cytosol] + H+ [cytosol]
   Genes: unknown gene and 1185660.4.peg.866

9. Deoxycytidine transport in via proton symport
   H+ [extracellular space] + Deoxycytidine [extracellular space] <-> Deoxycytidine [cytosol] + H+ [cytosol]
   Genes: 1185660.4.peg.866

10. Deoxyguanosine transport in via proton symport
   H+ [extracellular space] + Deoxyguanosine [extracellular space] <-> Deoxyguanosine [cytosol] + H+ [cytosol]
   Genes: 1185660.4.peg.866

11. Deoxyinosine transport in via proton symport
   H+ [extracellular space] + Deoxyinosine [extracellular space] <-> Deoxyinosine [cytosol] + H+ [cytosol]
   Genes: 1185660.4.peg.866

12. Deoxyuridine transport in via proton symport
   Deoxyuridine [extracellular space] + H+ [extracellular space] <-> H+ [cytosol] + Deoxyuridine [cytosol]
   Genes: 1185660.4.peg.866

13. Glycerol transport via channel
   Glycerol [extracellular space] <-> Glycerol [cytosol]
   Genes: 1185660.4.peg.639

14. H2O transport via diffusion
   H2O [cytosol] -> H2O [extracellular space]
   Genes: unknown gene

15. H+/K+ gastric/non-gastric P-ATPase and ABC ATPase, EC 3.6.3.10, 3.6.3.12
   H2O [cytosol] + ATP C10H12N5O13P3 [cytosol] + Potassium [extracellular space] -> H+ [cytosol] + ADP C10H12N5O10P2 [cytosol] + Potassium [cytosol] + Phosphate [cytosol]
   Genes: 1185660.4.peg.786 or 1185660.4.peg.785 or 1185660.4.peg.787

16. Proton diffusion
   H+ [extracellular space] <-> H+ [cytosol]
   Genes: unknown gene

17. Malate transport via proton symport (2 H)
   2 H+ [extracellular space] + L-Malate [extracellular space] <-> L-Malate [cytosol] + 2 H+ [cytosol]
   Genes: 1185660.4.peg.3301

18. Ammonia reversible transport
   Ammonium [extracellular space] <-> Ammonium [cytosol]
   Genes: 1185660.4.peg.184

19. Nmntp
   NMN C11H14N2O8P [extracellular space] + H+ [extracellular space] <-> NMN C11H14N2O8P [cytosol] + H+ [cytosol]
   Genes: 1185660.4.peg.3442

20. O2 transport  diffusion
   O2 [extracellular space] <-> O2 [cytosol]
   Genes: unknown gene

21. Phosphate reversible transport via symport
   H+ [extracellular space] + Phosphate [extracellular space] <-> Phosphate [cytosol] + H+ [cytosol]
   Genes: 1185660.4.peg.1751

22. L proline reversible transport via proton symport
   H+ [cytosol] + L-Proline [extracellular space] <-> L-Proline [cytosol] + H+ [extracellular space]
   Genes: 1185660.4.peg.354

23. Pyruvate transport in via proton symport
   Pyruvate [cytosol] + H+ [cytosol] -> H+ [extracellular space] + Pyruvate [extracellular space]
   Genes: unknown gene

24. Sucrose transport in via proton symport
   H+ [extracellular space] + Sucrose C12H22O11 [extracellular space] <-> Sucrose C12H22O11 [cytosol] + H+ [cytosol]
   Genes: xanmn_chr08_0051

25. Uridine transport in via proton symport
   H+ [extracellular space] + Uridine [extracellular space] <-> Uridine [cytosol] + H+ [cytosol]
   Genes: 1185660.4.peg.866

Genes: 1185660.4.peg.3301, 1185660.4.peg.2932, 1185660.4.peg.753, 1185660.4.peg.3316, 1185660.4.peg.866, 1185660.4.peg.639, 1185660.4.peg.786, 1185660.4.peg.785, 1185660.4.peg.787, 1185660.4.peg.184, 1185660.4.peg.3442, 1185660.4.peg.1751, 1185660.4.peg.354, xanmn_chr08_0051